Organism: Setaria viridis
Source: MapMan bin assignment (PLAZA 5.0)

Genes assigned to this bin (3):
- LOC117856143 (syntaxin-32)
- Sevir.3G107401
- Sevir.3G107500

MapMan bin: Vesicle trafficking > post-Golgi trafficking > target membrane fusion > membrane fusion complexes > Qa-type SNARE components > SYP3-group component
Identifier: 22.3.5.1.1.3
Parent bin: Vesicle trafficking > post-Golgi trafficking > target membrane fusion > membrane fusion complexes > Qa-type SNARE components
